Organism: Bipolaris oryzae ATCC 44560. Proteins placed by automatic annotation (unreviewed entries).

Member: tRNA 4-demethylwyosine synthase (AdoMet-dependent) (EC 4.1.3.44). Genes: COCMIDRAFT_81183 (W6ZG33)
  N(1)-methylguanosine(37) in tRNA(Phe) + pyruvate + S-adenosyl-L-methionine = 4-demethylwyosine(37) in tRNA(Phe) + 5'-deoxyadenosine + L-methionine + CO2 + H2O [RHEA:36347]
Member: tRNA(Phe) [7-(3-amino-3-carboxypropyl)wyosine(37)-O]-methyltransferase (EC 2.1.1.290); tRNA(Phe) {7-[3-amino-3-(methoxycarbonyl)propyl]wyosine(37)-N}-methoxycarbonyltransferase (EC 2.3.1.231). Genes: COCMIDRAFT_81485 (W6ZSR2)
  7-[(3S)-3-amino-3-carboxypropyl]wyosine(37) in tRNA(Phe) + S-adenosyl-L-methionine = 7-[(3S)-(3-amino-3-methoxycarbonyl)propyl]wyosine(37) in tRNA(Phe) + S-adenosyl-L-homocysteine [RHEA:36903]
  7-[(3S)-(3-amino-3-methoxycarbonyl)propyl]wyosine(37) in tRNA(Phe) + S-adenosyl-L-methionine + CO2 = wybutosine(37) in tRNA(Phe) + S-adenosyl-L-homocysteine + 2 H(+) [RHEA:37119]

Pathway: wybutosine-tRNA(Phe) biosynthesis (trna modification) in Bipolaris oryzae ATCC 44560.
